Organism: Aegilops tauschii
Source: MapMan bin assignment (PLAZA 5.0)

Genes assigned to this bin (2):
- AET5Gv20913300
- AET2Gv20590900

MapMan bin: Protein biosynthesis > ribosome biogenesis > large ribosomal subunit (LSU) > LSU proteome > component RPL13a
Identifier: 17.1.2.1.14
Parent bin: Protein biosynthesis > ribosome biogenesis > large ribosomal subunit (LSU) > LSU proteome
